# Protein modification > targeting peptide maturation > mitochondrion > IMP inner mitochondrial membrane signal peptidase heterodimer

Organism: Cardamine hirsuta
Source: MapMan bin assignment (PLAZA 5.0)

Protein modification > targeting peptide maturation > mitochondrion > IMP inner mitochondrial membrane signal peptidase heterodimer > component IMP1 (2):
- CARHR043770
- CARHR029470

Protein modification > targeting peptide maturation > mitochondrion > IMP inner mitochondrial membrane signal peptidase heterodimer > component IMP2 (1):
- CARHR083320

Identifier: 18.11.2.1
Parent bin: Protein modification > targeting peptide maturation > mitochondrion
Child terms with annotated genes: Protein modification > targeting peptide maturation > mitochondrion > IMP inner mitochondrial membrane signal peptidase heterodimer > component IMP1 (2); Protein modification > targeting peptide maturation > mitochondrion > IMP inner mitochondrial membrane signal peptidase heterodimer > component IMP2 (1)
